# Chromatin organisation > post-translational histone modification > histone arginine methylation > TDRD3-TOP3B methyl-arginine reader complex

Organism: Amborella trichopoda
Source: MapMan bin assignment (PLAZA 5.0)

Chromatin organisation > post-translational histone modification > histone arginine methylation > TDRD3-TOP3B methyl-arginine reader complex > reader component TDRD3 (1):
- ATR0815G047

Chromatin organisation > post-translational histone modification > histone arginine methylation > TDRD3-TOP3B methyl-arginine reader complex > topoisomerase component TOP3b (1):
- ATR0686G038

Identifier: 12.3.4.3
Parent bin: Chromatin organisation > post-translational histone modification > histone arginine methylation
Child terms with annotated genes: Chromatin organisation > post-translational histone modification > histone arginine methylation > TDRD3-TOP3B methyl-arginine reader complex > reader component TDRD3 (1); Chromatin organisation > post-translational histone modification > histone arginine methylation > TDRD3-TOP3B methyl-arginine reader complex > topoisomerase component TOP3b (1)
